# External stimuli response > carbon dioxide > sensing and signalling

Organism: Lupinus albus
Source: MapMan bin assignment (PLAZA 5.0)

External stimuli response > carbon dioxide > sensing and signalling > signal transducer kinase (HT1) (2):
- Lalb_Chr18g0056881
- Lalb_Chr15g0087891

External stimuli response > carbon dioxide > sensing and signalling > signal transducer kinase (OST1) (2):
- Lalb_Chr16g0384521
- Lalb_Chr17g0338321

External stimuli response > carbon dioxide > sensing and signalling > signal transducer kinase (CBC) (3):
- Lalb_Chr06g0176051
- Lalb_Chr07g0182681
- Lalb_Chr12g0201541

Identifier: 26.2.1
Parent bin: External stimuli response > carbon dioxide
Child terms with annotated genes: External stimuli response > carbon dioxide > sensing and signalling > signal transducer kinase (HT1) (2); External stimuli response > carbon dioxide > sensing and signalling > signal transducer kinase (OST1) (2); External stimuli response > carbon dioxide > sensing and signalling > signal transducer kinase (CBC) (3)
